Organism: Ruoffia halotolerans. Proteins placed by automatic annotation (unreviewed entries).

Other members. Genes: HW423_08535 (A0A839A757)

Pathway: butanoate metabolism (lipid metabolism) in Ruoffia halotolerans.
